AGORA2 Campylobacter gracilis RM3268: Urea cycle
Organism: Campylobacter gracilis RM3268
6 reactions and 6 genes.

1. N-acetylglutamate synthase, EC 2.3.1.1
   Acetyl-CoA + L-glutamate → N-acetyl-L-glutamate(2-) + CoA + H+  (cytosol)
   Genes: 553220.3.107_1.peg or 553220.3.2490_19_1.peg or 553220.3.2490_19_1.peg

2. Acetylornithine deacetylase, reversible, EC 3.5.1.14, 3.5.1.16
   N(2)-acetyl-L-ornithine + H2O ⇌ Acetate + Ornithine  (cytosol)
   Genes: 553220.3.1777_8.peg

3. ornithine carbamoyltransferase, EC 2.1.3.3
   Carbamoyl phosphate + Ornithine ⇌ L-citrulline + H+ + phosphate  (cytosol)
   Genes: 553220.3.2201_21.peg

4. Ornithine Decarboxylase, EC 4.1.1.17
   H+ + Ornithine → CO2 + Putrescine  (cytosol)
   Genes: g.2260.peg.1994

5. N-acetyl-g-glutamyl-phosphate reductase, EC 1.2.1.38
   2-acetamido-5-oxopentanoate + NADP+ + phosphate ⇌ N-acetyl-L-gamma-glutamyl phosphate(3-) + H+ + NADPH  (cytosol)
   Genes: 553220.3.1721_5.peg

6. L-Glutamate 5-Semialdehyde Dehydratase (Spontaneous)
   L-Glutamate 5-semialdehyde → 1-Pyrroline-5-carboxylate + H2O + H+  (cytosol)